MapMan bin: RNA processing > mRNA silencing > miRNA pathway > miRNA uridylation and cytidylation > uridylyltransferase (HESO1)
Species: Durio zibethinus
Database: MapMan bin assignment (PLAZA 5.0)
Identifier: 16.9.2.9.1
Parent bin: RNA processing > mRNA silencing > miRNA pathway > miRNA uridylation and cytidylation

Genes assigned to this bin (2):
- Duzib106G1475
- Duzib114G0503
